Organism: Sulfurihydrogenibium azorense Az-Fu1. Proteins placed by automatic annotation (unreviewed entries).

Sub-pathway: FAD from FMN
Step 1 of 1: FAD synthase (EC 2.7.7.2); riboflavin kinase (EC 2.7.1.26). Genes: ribF (SULAZ_0167, C1DXQ2)
  FMN + ATP + H(+) = FAD + diphosphate [RHEA:17237]
  riboflavin + ATP = FMN + ADP + H(+) [RHEA:14357]

Pathway: FAD biosynthesis (cofactor biosynthesis) in Sulfurihydrogenibium azorense Az-Fu1.
